Nitrate reduction (denitrification) in Cardiobacterium valvarum

Class: Nitrogen metabolism. Proteins placed by automatic annotation (unreviewed entries).

Sub-pathway: dinitrogen from nitrate
Step 2 of 4: nitrite reductase (NO-forming) (EC 1.7.2.1). Genes: nirK (NCTC13294_00588, A0A381E1L4)
  nitric oxide + Fe(III)-[cytochrome c] + H2O = Fe(II)-[cytochrome c] + nitrite + 2 H(+) [RHEA:15233]
